A KEGG organism pathway
Organism: Brucella ceti TE28753-12 (Prokaryotes > Bacteria > Alphaproteobacteria > Brucella)
The steps and any description are KEGG's general ones. This genome's genes are matched to them by orthology.
Only part of this genome's gene assignments is listed here.

Reactions:
* Lactoyl-CoA => (S)-Lactate. Lactoyl-CoA + Acetate <=> (S)-Lactate + Acetyl-CoA (R05508, EC 2.8.3.1). Catalysed by propionate CoA-transferase: V568_100023.
* Acrylamide => Acrylic acid. Acrylic acid + Ammonia <=> Acrylamide + H2O (R05551, EC 3.5.1.4). Catalysed by amidase: V568_200212, V568_201273.
* 3-Vinylcatechol => 2-Hydroxy-6-oxoocta-2,4,7-trienoate. 3-Vinylcatechol + Oxygen <=> 2-Hydroxy-6-oxoocta-2,4,7-trienoate (R05404, EC 1.13.11.2). Catalysed by catechol 2,3-dioxygenase: V568_101266.
* 2-Phenylacetamide => Phenylacetic acid. 2-Phenylacetamide + H2O <=> Phenylacetic acid + Ammonia (R02540, EC 3.5.1.4). Catalysed by amidase: V568_200212, V568_201273.

Name of this pathway: Styrene degradation - Brucella ceti TE28753-12
KEGG pathway bcee00643
Class: Metabolism > Xenobiotics biodegradation and metabolism
